Organism: Usitatibacter palustris. Proteins placed by automatic annotation (unreviewed entries).

Sub-pathway: 3-deoxy-D-manno-octulosonate from D-ribulose 5-phosphate
Step 2 of 3: 3-deoxy-8-phosphooctulonate synthase (EC 2.5.1.55). Genes: kdsA (DSM104440_02862, A0A6M4HC02)
  D-arabinose 5-phosphate + phosphoenolpyruvate + H2O = 3-deoxy-alpha-D-manno-2-octulosonate-8-phosphate + phosphate [RHEA:14053]

Pathway: 3-deoxy-D-manno-octulosonate biosynthesis (carbohydrate biosynthesis) in Usitatibacter palustris.
